Organism: Cucumis sativus
Source: MapMan bin assignment (MapMan store resource 536)

Genes assigned to this bin (4):
csav3_7g023230, csav3_1g042840, csav3_3g039170, csav3_2g028420

MapMan bin: Lipid metabolism > glycerolipid metabolism > phosphatidate biosynthesis > endoplasmic reticulum phosphatidate biosynthesis > lysophosphatidate acyltransferase (LPAT)
Identifier: 5.2.1.2.4
Parent bin: Lipid metabolism > glycerolipid metabolism > phosphatidate biosynthesis > endoplasmic reticulum phosphatidate biosynthesis
